Tetrahydrofolate biosynthesis in Aquimarina intermedia

Class: Cofactor biosynthesis. Proteins placed by automatic annotation (unreviewed entries).

Sub-pathway: 2-amino-4-hydroxy-6-hydroxymethyl-7,8-dihydropteridine diphosphate from 7,8-dihydroneopterin triphosphate
Step 3 of 4: dihydroneopterin aldolase (EC 4.1.2.25). Genes: BD809_10157 (A0A5S5CEH7)
  7,8-dihydroneopterin = 6-hydroxymethyl-7,8-dihydropterin + glycolaldehyde [RHEA:10540]

Sub-pathway: 7,8-dihydrofolate from 2-amino-4-hydroxy-6-hydroxymethyl-7,8-dihydropteridine diphosphate and 4-aminobenzoate
Step 1 of 2: dihydropteroate synthase (EC 2.5.1.15). Genes: BD809_105123 (A0A5S5C554)
  (7,8-dihydropterin-6-yl)methyl diphosphate + 4-aminobenzoate = 7,8-dihydropteroate + diphosphate [RHEA:19949]

Sub-pathway: 5,6,7,8-tetrahydrofolate from 7,8-dihydrofolate
Step 1 of 1: dihydrofolate reductase (EC 1.5.1.3). Genes: BD809_102139 (A0A5S5CBB7)
  (6S)-5,6,7,8-tetrahydrofolate + NADP(+) = 7,8-dihydrofolate + NADPH + H(+) [RHEA:15009]

Not placed at a step:
Other members. Genes: BD809_102176 (A0A5S5CD91)
